Sulfate assimilation in Mytilus galloprovincialis

Class: Sulfur metabolism. Proteins placed by automatic annotation (unreviewed entries).

Other members. Genes: MGAL_10B045883 (A0A8B6E9E5)
